DUMP biosynthesis in Flavobacterium hercynium

Class: Pyrimidine metabolism. Proteins placed by automatic annotation (unreviewed entries).

Sub-pathway: dUMP from dCTP (dUTP route)
Step 2 of 2: dUTP diphosphatase (EC 3.6.1.23). Genes: dut (B0A66_05035, A0A226HJR7)
  dUTP + H2O = dUMP + diphosphate + H(+) [RHEA:10248]
